L-histidine biosynthesis in Biomaibacter acetigenes

Class: Amino-acid biosynthesis. Proteins placed by automatic annotation (unreviewed entries).

Sub-pathway: L-histidine from 5-phospho-alpha-D-ribose 1-diphosphate
Step 1 of 9: ATP phosphoribosyltransferase (EC 2.4.2.17). Genes: hisG (D2962_09895, A0A3G2R695)
  1-(5-phospho-beta-D-ribosyl)-ATP + diphosphate = 5-phospho-alpha-D-ribose 1-diphosphate + ATP [RHEA:18473]
Step 3 of 9: phosphoribosyl-AMP cyclohydrolase (EC 3.5.4.19); phosphoribosyl-ATP diphosphatase (EC 3.6.1.31). Genes: hisI (D2962_09865, A0A3G2R641)
  1-(5-phospho-beta-D-ribosyl)-5'-AMP + H2O = 1-(5-phospho-beta-D-ribosyl)-5-[(5-phospho-beta-D-ribosylamino)methylideneamino]imidazole-4-carboxamide [RHEA:20049]
  1-(5-phospho-beta-D-ribosyl)-ATP + H2O = 1-(5-phospho-beta-D-ribosyl)-5'-AMP + diphosphate + H(+) [RHEA:22828]
Step 4 of 9: 1-(5-phosphoribosyl)-5-[(5-phosphoribosylamino)methylideneamino]imidazole-4-carboxamide isomerase (EC 5.3.1.16). Genes: hisA (D2962_09875, A0A3G2R650)
  1-(5-phospho-beta-D-ribosyl)-5-[(5-phospho-beta-D-ribosylamino)methylideneamino]imidazole-4-carboxamide = 5-[(5-phospho-1-deoxy-D-ribulos-1-ylimino)methylamino]-1-(5-phospho-beta-D-ribosyl)imidazole-4-carboxamide [RHEA:15469]
Step 5 of 9: imidazole glycerol-phosphate synthase (EC 4.3.2.10). Genes: hisF (D2962_09870, A0A3G2R5Z0)
  5-[(5-phospho-1-deoxy-D-ribulos-1-ylimino)methylamino]-1-(5-phospho-beta-D-ribosyl)imidazole-4-carboxamide + L-glutamine = D-erythro-1-(imidazol-4-yl)glycerol 3-phosphate + 5-amino-1-(5-phospho-beta-D-ribosyl)imidazole-4-carboxamide + L-glutamate + H(+) [RHEA:24793]
Step 5 of 9: imidazole glycerol-phosphate synthase (EC 4.3.2.10); glutaminase (EC 3.5.1.2). Genes: hisH (D2962_09880, A0A3G2R619)
  5-[(5-phospho-1-deoxy-D-ribulos-1-ylimino)methylamino]-1-(5-phospho-beta-D-ribosyl)imidazole-4-carboxamide + L-glutamine = D-erythro-1-(imidazol-4-yl)glycerol 3-phosphate + 5-amino-1-(5-phospho-beta-D-ribosyl)imidazole-4-carboxamide + L-glutamate + H(+) [RHEA:24793]
  L-glutamine + H2O = L-glutamate + NH4(+) [RHEA:15889]
Step 6 of 9: imidazoleglycerol-phosphate dehydratase (EC 4.2.1.19). Genes: hisB (D2962_09885, A0A3G2R665)
  D-erythro-1-(imidazol-4-yl)glycerol 3-phosphate = 3-(imidazol-4-yl)-2-oxopropyl phosphate + H2O [RHEA:11040]
Step 7 of 9: histidinol-phosphate transaminase (EC 2.6.1.9). Genes: hisC (D2962_09890, A0A3G2R5Q7)
  L-histidinol phosphate + 2-oxoglutarate = 3-(imidazol-4-yl)-2-oxopropyl phosphate + L-glutamate [RHEA:23744]
Step 8 of 9: histidinol-phosphatase (EC 3.1.3.15). Genes: D2962_04370 (A0A3G2R3B9)
  L-histidinol phosphate + H2O = L-histidinol + phosphate [RHEA:14465]
Step 9 of 9: histidinol dehydrogenase (EC 1.1.1.23). Genes: hisD (D2962_04735, A0A3G2R3U5)
  L-histidinol + 2 NAD(+) + H2O = L-histidine + 2 NADH + 3 H(+) [RHEA:20641]

Not placed at a step:
Other members. Genes: hisZ (D2962_09900, A0A3G2R664)
